Fatty acid synthesis in Bifidobacterium stercoris ERR1204054
Subsystem of AGORA2 Bifidobacterium stercoris ERR1204054, a genome-scale metabolic model of Bifidobacterium stercoris ERR1204054, version 2.01. It holds 97 reactions and 5 genes.

reaction | equation | compartment | EC | gene rule | PMID
10-methyl-3-oxo-undecanoyl-ACPNADP+ oxidoreductase | 10-methyl-3-oxo-undecanoyl-ACP + H+ + NADPH <-> 10-methyl-3-hydroxy-undecanoyl-ACP + NADP+ | cytosol | 1.1.1.100 | ERR1204054.contigs.RAST.CDS.1476 | -
12-methyl-3-oxo-tridecanoyl-ACPNADP+ oxidoreductase | 12-methyl-3-oxo-tridecanoyl-ACP + H+ + NADPH <-> 12-methyl-3-hydroxy-tridecanoyl-ACP + NADP+ | cytosol | 1.1.1.100 | ERR1204054.contigs.RAST.CDS.1476 | -
14-methyl-3-oxo-pentadecanoyl-ACPNADP+ oxidoreductase | 14-methyl-3-oxo-pentadecanoyl-ACP + H+ + NADPH <-> 14-methyl-3-hydroxy-pentadecanoyl-ACP + NADP+ | cytosol | 1.1.1.100 | ERR1204054.contigs.RAST.CDS.1476 | -
4-methyl-3-oxo-pentanoyl-ACPNADP+ oxidoreductase | 4-methyl-3-oxo-pentanoyl-ACP + H+ + NADPH <-> 4-methyl-3-hydroxy-pentanoyl-ACP + NADP+ | cytosol | 1.1.1.100 | ERR1204054.contigs.RAST.CDS.1476 | -
6-methyl-3-oxo-heptanoyl-ACPNADP+ oxidoreductase | 6-methyl-3-oxo-heptanoyl-ACP + H+ + NADPH <-> 6-methyl-3-hydroxy-heptanoyl-ACP + NADP+ | cytosol | 1.1.1.100 | ERR1204054.contigs.RAST.CDS.1476 | -
8-methyl-3-oxo-nonanoyl-ACPNADP+ oxidoreductase | 8-methyl-3-oxo-nonanoyl-ACP + H+ + NADPH <-> 8-methyl-3-hydroxy-nonanoyl-ACP + NADP+ | cytosol | 1.1.1.100 | ERR1204054.contigs.RAST.CDS.1476 | -
3-methylbutanoyl-ACPmalonyl-[acyl-carrier-protein] C-acyltransferase (decarboxylating) | 3-methylbutanoyl-ACP,isovaleryl-ACP + H+ + Malonyl-[acyl-carrier protein] -> 5-methyl-3-oxo-hexanoyl-ACP + acyl carrier protein + CO2 | cytosol | 2.3.1.41 | - | -
5-methyl-3-oxo-hexanoyl-ACPNADP+ oxidoreductase | 5-methyl-3-oxo-hexanoyl-ACP + H+ + NADPH <-> 5-methyl-3-hydroxy-hexanoyl-ACP + NADP+ | cytosol | 1.1.1.100 | ERR1204054.contigs.RAST.CDS.1476 | -
5-methyl-3-hydroxy-hexanoyl-ACP hydro-lyase | 5-methyl-3-hydroxy-hexanoyl-ACP -> 5-methyl-trans-hex-2-enoyl-ACP + H2O | cytosol | 4.2.1.59 | - | -
5mthex2eACP[c][e]:nad[c]P+ oxidoreductase (A-specific) | 5-methyl-trans-hex-2-enoyl-ACP + H+ + NADPH -> 5-methyl-hexanoyl-ACP + NADP+ | cytosol | 1.3.1.10 | - | -
5-methyl-hexanoyl-ACPmalonyl-[acyl-carrier-protein] C-acyltransferase (decarboxylating) | 5-methyl-hexanoyl-ACP + H+ + Malonyl-[acyl-carrier protein] -> 7-methyl-3-oxo-octanoyl-ACP + acyl carrier protein + CO2 | cytosol | 2.3.1.41 | - | -
7-methyl-3-oxo-octanoyl-ACPNADP+ oxidoreductase | 7-methyl-3-oxo-octanoyl-ACP + H+ + NADPH <-> 7-methyl-3-hydroxy-octanoyl-ACP + NADP+ | cytosol | 1.1.1.100 | ERR1204054.contigs.RAST.CDS.1476 | -
7-methyl-3-hydroxy-octanoyl-ACP hydro-lyase | 7-methyl-3-hydroxy-octanoyl-ACP -> 7-methyl-trans-oct-2-enoyl-ACP + H2O | cytosol | 4.2.1.59 | - | -
7mtoct2eACP[c][e]:nad[c]P+ oxidoreductase (A-specific) | 7-methyl-trans-oct-2-enoyl-ACP + H+ + NADPH -> 7-methyl-octanoyl-ACP + NADP+ | cytosol | 1.3.1.10 | - | -
7-methyl-octanoyl-ACPmalonyl-[acyl-carrier-protein] C-acyltransferase (decarboxylating) | 7-methyl-octanoyl-ACP + H+ + Malonyl-[acyl-carrier protein] -> 9-methyl-3-oxo-decanoyl-ACP + acyl carrier protein + CO2 | cytosol | 2.3.1.41 | - | -
9-methyl-3-oxo-decanoyl-ACPNADP+ oxidoreductase | 9-methyl-3-oxo-decanoyl-ACP + H+ + NADPH <-> 9-methyl-3-hydroxy-decanoyl-ACP + NADP+ | cytosol | 1.1.1.100 | ERR1204054.contigs.RAST.CDS.1476 | -
9-methyl-3-hydroxy-decanoyl-ACP hydro-lyase | 9-methyl-3-hydroxy-decanoyl-ACP -> 9-methyl-trans-dec-2-enoyl-ACP + H2O | cytosol | 4.2.1.59 | - | -
9-methyl-trans-dec-2-enoyl-ACPNAD+ oxidoreductase (A-specific) | 9-methyl-trans-dec-2-enoyl-ACP + H+ + NADH -> 9-methyl-decanoyl-ACP + NAD+ | cytosol | 1.3.1.9 | - | -
9-methyl-decanoyl-ACPmalonyl-[acyl-carrier-protein] C-acyltransferase (decarboxylating) | 9-methyl-decanoyl-ACP + H+ + Malonyl-[acyl-carrier protein] -> 11-methyl-3-oxo-dodecanoyl-ACP + acyl carrier protein + CO2 | cytosol | 2.3.1.41 | - | -
11-methyl-3-oxo-dodecanoyl-ACPNADP+ oxidoreductase | 11-methyl-3-oxo-dodecanoyl-ACP + H+ + NADPH <-> 11-methyl-3-hydroxy-dodecanoyl-ACP + NADP+ | cytosol | 1.1.1.100 | ERR1204054.contigs.RAST.CDS.1476 | -
11-methyl-3-hydroxy-dodecanoyl-ACP hydro-lyase | 11-methyl-3-hydroxy-dodecanoyl-ACP -> 11-methyl-trans-dodec-2-enoyl-ACP + H2O | cytosol | 4.2.1.59 | - | -
11-methyl-trans-dodec-2-enoyl-ACPNAD+ oxidoreductase (A-specific) | 11-methyl-trans-dodec-2-enoyl-ACP + H+ + NADH -> 11-methyl-dodecanoyl-ACP + NAD+ | cytosol | 1.3.1.9 | - | -
11-methyl-dodecanoyl-ACPmalonyl-[acyl-carrier-protein] C-acyltransferase (decarboxylating) | 11-methyl-dodecanoyl-ACP + H+ + Malonyl-[acyl-carrier protein] -> 13-methyl-3-oxo-tetra-decanoyl-ACP + acyl carrier protein + CO2 | cytosol | 2.3.1.41 | - | -
13-methyl-3-oxo-tetra-decanoyl-ACPNADP+ oxidoreductase | 13-methyl-3-oxo-tetra-decanoyl-ACP + H+ + NADPH <-> 13-methyl-3-hydroxy-tetra-decanoyl-ACP + NADP+ | cytosol | 1.1.1.100 | ERR1204054.contigs.RAST.CDS.1476 | -
13-methyl-3-hydroxy-tetra-decanoyl-ACP hydro-lyase | 13-methyl-3-hydroxy-tetra-decanoyl-ACP -> 13-methyl-trans-tetra-dec-2-enoyl-ACP + H2O | cytosol | 4.2.1.59 | - | -
13-methyl-trans-tetra-dec-2-enoyl-ACPNAD+ oxidoreductase (A-specific) | 13-methyl-trans-tetra-dec-2-enoyl-ACP + H+ + NADH -> 13-methyl-tetra-decanoyl-ACP + NAD+ | cytosol | 1.3.1.9 | - | -
13-methyl-tetra-decanoyl-ACPmalonyl-[acyl-carrier-protein] C-acyltransferase (decarboxylating) | 13-methyl-tetra-decanoyl-ACP + H+ + Malonyl-[acyl-carrier protein] -> 15-methyl-3-oxo-hexa-decanoyl-ACP + acyl carrier protein + CO2 | cytosol | 2.3.1.41 | - | -
15-methyl-3-oxo-hexa-decanoyl-ACPNADP+ oxidoreductase | 15-methyl-3-oxo-hexa-decanoyl-ACP + H+ + NADPH <-> 15-methyl-3-hydroxy-hexa-decanoyl-ACP + NADP+ | cytosol | 1.1.1.100 | ERR1204054.contigs.RAST.CDS.1476 | -
15-methyl-3-hydroxy-hexa-decanoyl-ACP hydro-lyase | 15-methyl-3-hydroxy-hexa-decanoyl-ACP -> 15-methyl-trans-hexa-dec-2-enoyl-ACP + H2O | cytosol | 4.2.1.59 | - | -
15mtpalm2eACP[c][e]:nad[c]P+ oxidoreductase (A-specific) | 15-methyl-trans-hexa-dec-2-enoyl-ACP + H+ + NADPH -> 15-methyl-hexa-decanoyl-ACP + NADP+ | cytosol | 1.3.1.10 | - | -
4-methyl-3-oxo-hexanoyl-ACPmalonyl-[acyl-carrier-protein] C-acyltransferase (decarboxylating) | 2-methylbutanoyl-ACP,2-methylbutyryl-ACP + H+ + Malonyl-[acyl-carrier protein] -> 4-methyl-3-oxo-hexanoyl-ACP + acyl carrier protein + CO2 | cytosol | 2.3.1.41 | - | -
4-methyl-3-oxo-hexanoyl-ACPNADP+ oxidoreductase | 4-methyl-3-oxo-hexanoyl-ACP + H+ + NADPH <-> 4-methyl-3-hydroxy-hexanoyl-ACP + NADP+ | cytosol | 1.1.1.100 | ERR1204054.contigs.RAST.CDS.1476 | -
4-methyl-3-hydroxy-hexanoyl-ACP hydro-lyase | 4-methyl-3-hydroxy-hexanoyl-ACP -> 4-methyl-trans-hex-2-enoyl-ACP + H2O | cytosol | 4.2.1.59 | - | -
4mthex2eACP[c][e]:nad[c]P+ oxidoreductase (A-specific) | 4-methyl-trans-hex-2-enoyl-ACP + H+ + NADPH -> 4-methyl-hexanoyl-ACP + NADP+ | cytosol | 1.3.1.10 | - | -
4-methyl-hexanoyl-ACPmalonyl-[acyl-carrier-protein] C-acyltransferase (decarboxylating) | 4-methyl-hexanoyl-ACP + H+ + Malonyl-[acyl-carrier protein] -> 6-methyl-3-oxo-octanoyl-ACP + acyl carrier protein + CO2 | cytosol | 2.3.1.41 | - | -
6-methyl-3-oxo-octanoyl-ACPNADP+ oxidoreductase | 6-methyl-3-oxo-octanoyl-ACP + H+ + NADPH <-> 6-methyl-3-hydroxy-octanoyl-ACP + NADP+ | cytosol | 1.1.1.100 | ERR1204054.contigs.RAST.CDS.1476 | -
6-methyl-3-hydroxy-octanoyl-ACP hydro-lyase | 6-methyl-3-hydroxy-octanoyl-ACP -> 6-methyl-trans-oct-2-enoyl-ACP + H2O | cytosol | 4.2.1.59 | - | -
6-methyl-trans-oct-2-enoyl-ACPNAD+ oxidoreductase (A-specific) | 6-methyl-trans-oct-2-enoyl-ACP + H+ + NADH -> 6-methyl-octanoyl-ACP + NAD+ | cytosol | 1.3.1.9 | - | -
6-methyl-octanoyl-ACPmalonyl-[acyl-carrier-protein] C-acyltransferase (decarboxylating) | 6-methyl-octanoyl-ACP + H+ + Malonyl-[acyl-carrier protein] -> 8-methyl-3-oxo-decanoyl-ACP + acyl carrier protein + CO2 | cytosol | 2.3.1.41 | - | -
8-methyl-3-oxo-decanoyl-ACPNADP+ oxidoreductase | 8-methyl-3-oxo-decanoyl-ACP + H+ + NADPH <-> 8-methyl-3-hydroxy-decanoyl-ACP + NADP+ | cytosol | 1.1.1.100 | ERR1204054.contigs.RAST.CDS.1476 | -
8-methyl-3-hydroxy-decanoyl-ACP hydro-lyase | 8-methyl-3-hydroxy-decanoyl-ACP -> 8-methyl-trans-dec-2-enoyl-ACP + H2O | cytosol | 4.2.1.59 | - | -
8-methyl-trans-dec-2-enoyl-ACPNAD+ oxidoreductase (A-specific) | 8-methyl-trans-dec-2-enoyl-ACP + H+ + NADH -> 8-methyl-decanoyl-ACP + NAD+ | cytosol | 1.3.1.9 | - | -
8-methyl-decanoyl-ACPmalonyl-[acyl-carrier-protein] C-acyltransferase (decarboxylating) | 8-methyl-decanoyl-ACP + H+ + Malonyl-[acyl-carrier protein] -> 10-methyl-3-oxo-dodecanoyl-ACP + acyl carrier protein + CO2 | cytosol | 2.3.1.41 | - | -
10-methyl-3-oxo-dodecanoyl-ACPNADP+ oxidoreductase | 10-methyl-3-oxo-dodecanoyl-ACP + H+ + NADPH <-> 10-methyl-3-hydroxy-dodecanoyl-ACP + NADP+ | cytosol | 1.1.1.100 | ERR1204054.contigs.RAST.CDS.1476 | -
10-methyl-3-hydroxy-dodecanoyl-ACP hydro-lyase | 10-methyl-3-hydroxy-dodecanoyl-ACP -> 10-methyl-trans-dodec-2-enoyl-ACP + H2O | cytosol | 4.2.1.59 | - | -
10mtddec2eACP[c][e]:nad[c]P+ oxidoreductase (A-specific) | 10-methyl-trans-dodec-2-enoyl-ACP + H+ + NADPH -> 10-methyl-dodecanoyl-ACP + NADP+ | cytosol | 1.3.1.10 | - | -
10-methyl-dodecanoyl-ACPmalonyl-[acyl-carrier-protein] C-acyltransferase (decarboxylating) | 10-methyl-dodecanoyl-ACP + H+ + Malonyl-[acyl-carrier protein] -> 12-methyl-3-oxo-tetra-decanoyl-ACP + acyl carrier protein + CO2 | cytosol | 2.3.1.41 | - | -
12-methyl-3-oxo-tetra-decanoyl-ACPNADP+ oxidoreductase | 12-methyl-3-oxo-tetra-decanoyl-ACP + H+ + NADPH <-> 12-methyl-3-hydroxy-tetra-decanoyl-ACP + NADP+ | cytosol | 1.1.1.100 | ERR1204054.contigs.RAST.CDS.1476 | -
12-methyl-3-hydroxy-tetra-decanoyl-ACP hydro-lyase | 12-methyl-3-hydroxy-tetra-decanoyl-ACP -> 12-methyl-trans-tetra-dec-2-enoyl-ACP + H2O | cytosol | 4.2.1.59 | - | -
12-methyl-trans-tetra-dec-2-enoyl-ACPNAD+ oxidoreductase (A-specific) | 12-methyl-trans-tetra-dec-2-enoyl-ACP + H+ + NADH -> 12-methyl-tetra-decanoyl-ACP + NAD+ | cytosol | 1.3.1.9 | - | -
12-methyl-tetra-decanoyl-ACPmalonyl-[acyl-carrier-protein] C-acyltransferase (decarboxylating) | 12-methyl-tetra-decanoyl-ACP + H+ + Malonyl-[acyl-carrier protein] -> 14-methyl-3-oxo-hexa-decanoyl-ACP + acyl carrier protein + CO2 | cytosol | 2.3.1.41 | - | -
14-methyl-3-oxo-hexa-decanoyl-ACPNADP+ oxidoreductase | 14-methyl-3-oxo-hexa-decanoyl-ACP + H+ + NADPH <-> 14-methyl-3-hydroxy-hexa-decanoyl-ACP + NADP+ | cytosol | 1.1.1.100 | ERR1204054.contigs.RAST.CDS.1476 | -
14-methyl-3-hydroxy-hexa-decanoyl-ACP hydro-lyase | 14-methyl-3-hydroxy-hexa-decanoyl-ACP -> 14-methyl-trans-hexa-dec-2-enoyl-ACP + H2O | cytosol | 4.2.1.59 | - | -
14mtpalm2eACP[c][e]:nad[c]P+ oxidoreductase (A-specific) | 14-methyl-trans-hexa-dec-2-enoyl-ACP + H+ + NADPH -> 14-methyl-hexa-decanoyl-ACP + NADP+ | cytosol | 1.3.1.10 | - | -
Fatty-Acid- Coenzyme A Ligase (Tetradecanoate) | ATP + CoA + tetradecanoate (n-C14:0) -> AMP + Diphosphate + Tetradecanoyl-CoA (n-C14:0CoA) | cytosol | 6.2.1.3 | ERR1204054.contigs.RAST.CDS.448 or ERR1204054.contigs.RAST.CDS.1366 or ERR1204054.contigs.RAST.CDS.1361 or ERR1204054.contigs.RAST.CDS.1308 | -
C160 Fatty Acid Activation | ATP + CoA + Hexadecanoate (n-C16:0) -> AMP + Palmitoyl-CoA (n-C16:0CoA) + Diphosphate | cytosol | 6.2.1.3 | ERR1204054.contigs.RAST.CDS.1308 or ERR1204054.contigs.RAST.CDS.1361 or ERR1204054.contigs.RAST.CDS.1366 or ERR1204054.contigs.RAST.CDS.448 | -
Fatty-Acid- Coenzyme A Ligase (Hexadecenoate) | ATP + CoA + Hexadecenoate (n-C16:1) <-> AMP + Hexadecenoyl-CoA (n-C16:1CoA) + Diphosphate | cytosol | - | ERR1204054.contigs.RAST.CDS.1361 or ERR1204054.contigs.RAST.CDS.1308 or ERR1204054.contigs.RAST.CDS.448 or ERR1204054.contigs.RAST.CDS.1366 | -
C180 Fatty Acid Activation | ATP + CoA + octadecanoate (n-C18:0) -> AMP + Diphosphate + Stearoyl-CoA (n-C18:0CoA) | cytosol | 6.2.1.3 | ERR1204054.contigs.RAST.CDS.1308 or ERR1204054.contigs.RAST.CDS.1361 or ERR1204054.contigs.RAST.CDS.448 or ERR1204054.contigs.RAST.CDS.1366 | -
C181 Fatty Acid Activation | ATP + CoA + octadecenoate (n-C18:1) -> AMP + Octadecenoyl-CoA (n-C18:1CoA) + Diphosphate | cytosol | 6.2.1.3 | ERR1204054.contigs.RAST.CDS.448 or ERR1204054.contigs.RAST.CDS.1366 or ERR1204054.contigs.RAST.CDS.1308 or ERR1204054.contigs.RAST.CDS.1361 | -
fatty-acid--CoA ligase (ANTEISO15) | ATP + CoA + Fatty acid (Anteiso-C15:0) <-> fa4coa,Anteiso-C15:0 CoA Anteisopentadecanoyl-CoA + AMP + Diphosphate | cytosol | 6.2.1.3 | ERR1204054.contigs.RAST.CDS.1366 or ERR1204054.contigs.RAST.CDS.448 or ERR1204054.contigs.RAST.CDS.1361 or ERR1204054.contigs.RAST.CDS.1308 | -
fatty-acid--CoA ligase (ANTEISO17) | ATP + CoA + Fatty acid (Anteiso-C17:0) <-> fa12coa,Anteiso-C17:0 CoA Anteisoheptadecanoyl-CoA + AMP + Diphosphate | cytosol | 6.2.1.3 | ERR1204054.contigs.RAST.CDS.1308 or ERR1204054.contigs.RAST.CDS.1361 or ERR1204054.contigs.RAST.CDS.1366 or ERR1204054.contigs.RAST.CDS.448 | -
fatty-acid--CoA ligase (ISO14) | ATP + CoA + Fatty acid (Iso-C14:0) <-> AMP + fa1coa,Iso-C14:0 CoA Isotetradecanoyl-CoA + Diphosphate | cytosol | 6.2.1.3 | ERR1204054.contigs.RAST.CDS.1366 or ERR1204054.contigs.RAST.CDS.448 or ERR1204054.contigs.RAST.CDS.1308 or ERR1204054.contigs.RAST.CDS.1361 | -
fatty-acid--CoA ligase (ISO15) | ATP + CoA + Fatty acid (Iso-C15:0) <-> AMP + fa3coa,Iso-C15:0 CoA Isopentadecanoyl-CoA + Diphosphate | cytosol | 6.2.1.3 | ERR1204054.contigs.RAST.CDS.1308 or ERR1204054.contigs.RAST.CDS.1361 or ERR1204054.contigs.RAST.CDS.448 or ERR1204054.contigs.RAST.CDS.1366 | -
fatty-acid--CoA ligase (ISO16) | ATP + CoA + Fatty acid (iso-C16:0) <-> AMP + fa6coa,Iso-C16:0 CoA Isohexadecanoyl-CoA + Diphosphate | cytosol | 6.2.1.3 | ERR1204054.contigs.RAST.CDS.1366 or ERR1204054.contigs.RAST.CDS.448 or ERR1204054.contigs.RAST.CDS.1308 or ERR1204054.contigs.RAST.CDS.1361 | -
fatty-acid--CoA ligase (ISO17) | ATP + CoA + Fatty acid (Iso-C17:0) <-> AMP + fa11coa, Iso-C17:0 CoA Isoheptadecanoyl-CoA + Diphosphate | cytosol | 6.2.1.3 | ERR1204054.contigs.RAST.CDS.1366 or ERR1204054.contigs.RAST.CDS.448 or ERR1204054.contigs.RAST.CDS.1361 or ERR1204054.contigs.RAST.CDS.1308 | -
beta-ketoacyl-ACP synthase | Acetyl-ACP + H+ + Malonyl-[acyl-carrier protein] -> acyl carrier protein + Acetoacetyl-ACP + CO2 | cytosol | 2.3.1.41 | - | -
3-oxoacyl-[acyl-carrier-protein] reductase (n-C4:0) | Acetoacetyl-ACP + H+ + NADPH <-> (3R)-3-Hydroxyacyl-[acyl-carrier protein] + NADP+ | cytosol | 1.1.1.100 | ERR1204054.contigs.RAST.CDS.1476 | -
3-hydroxyacyl-[acyl-carrier-protein] dehydratase (n-C4:0) | (3R)-3-Hydroxyacyl-[acyl-carrier protein] -> But-2-enoyl-[acyl-carrier protein] + H2O | cytosol | 4.2.1.59 | - | -
enoyl-[acyl-carrier-protein] reductase (NADH) (n-C4:0) | But-2-enoyl-[acyl-carrier protein] + H+ + NADH -> Butyryl-ACP (n-C4:0ACP) + NAD+ | cytosol | 1.3.1.9 | - | -
3-oxoacyl-[acyl-carrier-protein] synthase (n-C6:0) | Butyryl-ACP (n-C4:0ACP) + H+ + Malonyl-[acyl-carrier protein] -> 3-Oxohexanoyl-[acyl-carrier protein] + acyl carrier protein + CO2 | cytosol | 2.3.1.41 | - | -
3-oxoacyl-[acyl-carrier-protein] reductase (n-C6:0) | 3-Oxohexanoyl-[acyl-carrier protein] + H+ + NADPH <-> (R)-3-Hydroxyhexanoyl-[acyl-carrier protein] + NADP+ | cytosol | 1.1.1.100 | ERR1204054.contigs.RAST.CDS.1476 | -
3-hydroxyacyl-[acyl-carrier-protein] dehydratase (n-C6:0) | (R)-3-Hydroxyhexanoyl-[acyl-carrier protein] -> H2O + trans-Hex-2-enoyl-[acyl-carrier protein] | cytosol | 4.2.1.59 | - | -
enoyl-[acyl-carrier-protein] reductase (NADH) (n-C6:0) | H+ + NADH + trans-Hex-2-enoyl-[acyl-carrier protein] -> Hexanoyl-ACP (n-C6:0ACP) + NAD+ | cytosol | 1.3.1.9 | - | -
3-oxoacyl-[acyl-carrier-protein] synthase (n-C8:0) | H+ + Hexanoyl-ACP (n-C6:0ACP) + Malonyl-[acyl-carrier protein] -> 3-Oxooctanoyl-[acyl-carrier protein] + acyl carrier protein + CO2 | cytosol | 2.3.1.41 | - | -
3-oxoacyl-[acyl-carrier-protein] reductase (n-C8:0) | 3-Oxooctanoyl-[acyl-carrier protein] + H+ + NADPH <-> (R)-3-Hydroxyoctanoyl-[acyl-carrier protein] + NADP+ | cytosol | 1.1.1.100 | ERR1204054.contigs.RAST.CDS.1476 | -
3-hydroxyacyl-[acyl-carrier-protein] dehydratase (n-C8:0) | (R)-3-Hydroxyoctanoyl-[acyl-carrier protein] -> H2O + trans-Oct-2-enoyl-[acyl-carrier protein] | cytosol | 4.2.1.59 | - | -
enoyl-[acyl-carrier-protein] reductase (NADH) (n-C8:0) | H+ + NADH + trans-Oct-2-enoyl-[acyl-carrier protein] -> NAD+ + Octanoyl-ACP (n-C8:0ACP) | cytosol | 1.3.1.9 | - | -
3-oxoacyl-[acyl-carrier-protein] synthase (n-C10:0) | H+ + Malonyl-[acyl-carrier protein] + Octanoyl-ACP (n-C8:0ACP) -> 3-Oxodecanoyl-[acyl-carrier protein] + acyl carrier protein + CO2 | cytosol | 2.3.1.41 | - | -
3-oxoacyl-[acyl-carrier-protein] reductase (n-C10:0) | 3-Oxodecanoyl-[acyl-carrier protein] + H+ + NADPH <-> (R)-3-Hydroxydecanoyl-[acyl-carrier protein] + NADP+ | cytosol | 1.1.1.100 | ERR1204054.contigs.RAST.CDS.1476 | -
3-hydroxyacyl-[acyl-carrier-protein] dehydratase (n-C10:0) | (R)-3-Hydroxydecanoyl-[acyl-carrier protein] -> H2O + trans-Dec-2-enoyl-[acyl-carrier protein] | cytosol | 4.2.1.59 | - | -
enoyl-[acyl-carrier-protein] reductase (NADH) (n-C10:0) | H+ + NADH + trans-Dec-2-enoyl-[acyl-carrier protein] -> Decanoyl-ACP (n-C10:0ACP) + NAD+ | cytosol | 1.3.1.9 | - | -
3-oxoacyl-[acyl-carrier-protein] synthase (n-C12:0) | Decanoyl-ACP (n-C10:0ACP) + H+ + Malonyl-[acyl-carrier protein] -> 3-Oxododecanoyl-[acyl-carrier protein] + acyl carrier protein + CO2 | cytosol | 2.3.1.41 | - | -
3-oxoacyl-[acyl-carrier-protein] reductase (n-C12:0) | 3-Oxododecanoyl-[acyl-carrier protein] + H+ + NADPH <-> (R)-3-Hydroxydodecanoyl-[acyl-carrier protein] + NADP+ | cytosol | 1.1.1.100 | ERR1204054.contigs.RAST.CDS.1476 | -
3-hydroxyacyl-[acyl-carrier-protein] dehydratase (n-C12:0) | (R)-3-Hydroxydodecanoyl-[acyl-carrier protein] -> H2O + trans-Dodec-2-enoyl-[acyl-carrier protein] | cytosol | 4.2.1.59 | - | -
enoyl-[acyl-carrier-protein] reductase (NADH) (n-C12:0) | H+ + NADH + trans-Dodec-2-enoyl-[acyl-carrier protein] -> Dodecanoyl-ACP (n-C12:0ACP) + NAD+ | cytosol | 1.3.1.9 | - | -
3-oxoacyl-[acyl-carrier-protein] synthase (n-C14:0) | Dodecanoyl-ACP (n-C12:0ACP) + H+ + Malonyl-[acyl-carrier protein] -> 3-Oxotetradecanoyl-[acyl-carrier protein] + acyl carrier protein + CO2 | cytosol | 2.3.1.41 | - | -
3-oxoacyl-[acyl-carrier-protein] reductase (n-C14:0) | 3-Oxotetradecanoyl-[acyl-carrier protein] + H+ + NADPH <-> (R)-3-Hydroxytetradecanoyl-[acyl-carrier protein] + NADP+ | cytosol | 1.1.1.100 | ERR1204054.contigs.RAST.CDS.1476 | -
3-hydroxyacyl-[acyl-carrier-protein] dehydratase (n-C14:0) | (R)-3-Hydroxytetradecanoyl-[acyl-carrier protein] -> H2O + trans-Tetradec-2-enoyl-[acyl-carrier protein] | cytosol | 4.2.1.59 | - | -
enoyl-[acyl-carrier-protein] reductase (NADH) (n-C14:0) | H+ + NADH + trans-Tetradec-2-enoyl-[acyl-carrier protein] -> Myristoyl-ACP (n-C14:0ACP) + NAD+ | cytosol | 1.3.1.9 | - | -
3-oxoacyl-[acyl-carrier-protein] synthase (n-C16:0) | H+ + Malonyl-[acyl-carrier protein] + Myristoyl-ACP (n-C14:0ACP) -> 3-Oxohexadecanoyl-[acyl-carrier protein] + acyl carrier protein + CO2 | cytosol | 2.3.1.41 | - | -
3-oxoacyl-[acyl-carrier-protein] reductase (n-C16:0) | 3-Oxohexadecanoyl-[acyl-carrier protein] + H+ + NADPH <-> R-3-hydroxypalmitoyl-[acyl-carrier protein] + NADP+ | cytosol | 1.1.1.100 | ERR1204054.contigs.RAST.CDS.1476 | -
3-hydroxyacyl-[acyl-carrier-protein] dehydratase (n-C16:0) | R-3-hydroxypalmitoyl-[acyl-carrier protein] -> H2O + trans-Hexadec-2-enoyl-[acyl-carrier protein] | cytosol | 4.2.1.59 | - | -
enoyl-[acyl-carrier-protein] reductase (NADH) (n-C16:0) | H+ + NADH + trans-Hexadec-2-enoyl-[acyl-carrier protein] -> NAD+ + Palmitoyl-ACP (n-C16:0ACP) | cytosol | 1.3.1.9 | - | -
3-oxoacyl-[acyl-carrier-protein] synthase (n-C18:0) | H+ + Malonyl-[acyl-carrier protein] + Palmitoyl-ACP (n-C16:0ACP) -> 3-Oxooctadecanoyl-[acyl-carrier protein] + acyl carrier protein + CO2 | cytosol | 2.3.1.41 | - | -
3-oxoacyl-[acyl-carrier-protein] reductase (n-C18:0) | 3-Oxooctadecanoyl-[acyl-carrier protein] + H+ + NADPH <-> (R)-3-Hydroxyoctadecanoyl-[acyl-carrier protein] + NADP+ | cytosol | 1.1.1.100 | ERR1204054.contigs.RAST.CDS.1476 | -
3-hydroxyacyl-[acyl-carrier-protein] dehydratase (n-C18:0) | (R)-3-Hydroxyoctadecanoyl-[acyl-carrier protein] -> H2O + trans-octadec-2-enoyl-[acyl-carrier protein] | cytosol | 4.2.1.59 | - | -
enoyl-[acyl-carrier-protein] reductase (NADH) (n-C18:0) | H+ + NADH + trans-octadec-2-enoyl-[acyl-carrier protein] -> NAD+ + Octadecanoyl-ACP (n-C18:0ACP) | cytosol | 1.3.1.9 | - | -